A pathway in Canis familiaris.

Interactions:
- MUC1 -> T cell; Dendritic cell; Macrophage
- MUC1 stimulates IKBKG:CHUK:IKBKB complex
- T cell; Dendritic cell; Macrophage -> (TNF, IL6)
- (TNF, IL6) -> T cell; Dendritic cell; Macrophage
- IKBKG:CHUK:IKBKB complex modifies NFKBIA:RELA:NFKB1 complex
- NFKBIA:RELA:NFKB1 complex -> RELA:NFKB1 complex
- NFKBIA:RELA:NFKB1 complex -> NFKBIA {P}
- RELA:NFKB1 complex -> MUC1 [nucleus]
- MUC1 [nucleus] is linked to (NFKB1, RELA)
- MUC1 -> RELA:NFKB1 complex
- nucleus -> (TNF, IL6)

Also drawn, without a connecting line: TNF

Genes and proteins (9): IKBKG, TNF, CHUK, IKBKB, NFKBIA, RELA, IL6, MUC1, NFKB1

Pathway name: Altered glycosylation of MUC1 in tumor microenvironment
Canis familiaris pathway, WikiPathways WP4480
This pathway was inferred from Homo sapiens pathway WP4480.gpml (WP4480_r140868) with a 100.0% conversion rate.
Classified as: neoplastic cell; macrophage; T cell; cancer; cancer pathway; disease pathway; dendritic cell

Altered MUC1 glycosylation extends to its role as a promoter of chronic inflammatory conditions that lead to malignant transformation
and cancer progression.  Inspired by Figure 3 in Cascio et al.

Diagram labels: Recruitment of inflammatory cells; Nucleus; Cytokine transcription; Tumor cell
Notes on components:
- NFKBIA: "IkBA" originally
- NFKBIA {P}: "IkBA" originally
References:
- Cascio S et al. (2016) Intra- and Extra-Cellular Events Related to Altered Glycosylation of MUC1 Promote Chronic Inflammation, Tumor Progression, Invasion, and Metastasis. Biomolecules. PMID 27754373
- Gilmore TD (2006) Introduction to NF-kappaB: players, pathways, perspectives. Oncogene. PMID 17072321